MapMan bin: Protein biosynthesis > ribosome biogenesis > small ribosomal subunit (SSU) > SSU processome > pre-40S ribosomal subunit nuclear export
Species: Avicennia marina
Database: MapMan bin assignment (PLAZA 5.0)
Identifier: 17.1.3.2.2
Parent bin: Protein biosynthesis > ribosome biogenesis > small ribosomal subunit (SSU) > SSU processome
Child terms with annotated genes: Protein biosynthesis > ribosome biogenesis > small ribosomal subunit (SSU) > SSU processome > pre-40S ribosomal subunit nuclear export > export factor (Ltv1) (1); Protein biosynthesis > ribosome biogenesis > small ribosomal subunit (SSU) > SSU processome > pre-40S ribosomal subunit nuclear export > export factor (Dim2) (2); Protein biosynthesis > ribosome biogenesis > small ribosomal subunit (SSU) > SSU processome > pre-40S ribosomal subunit nuclear export > protein kinase (RIO2) (1)

Protein biosynthesis > ribosome biogenesis > small ribosomal subunit (SSU) > SSU processome > pre-40S ribosomal subunit nuclear export > export factor (Ltv1) (1):
MSTRG.25219

Protein biosynthesis > ribosome biogenesis > small ribosomal subunit (SSU) > SSU processome > pre-40S ribosomal subunit nuclear export > export factor (Dim2) (2):
- MSTRG.3724
- MSTRG.15682

Protein biosynthesis > ribosome biogenesis > small ribosomal subunit (SSU) > SSU processome > pre-40S ribosomal subunit nuclear export > protein kinase (RIO2) (1):
MSTRG.22059
